Isopentenyl diphosphate biosynthesis via DXP pathway in Faucicola osloensis

Class: Isoprenoid biosynthesis. Proteins placed by automatic annotation (unreviewed entries).

Sub-pathway: isopentenyl diphosphate from 1-deoxy-D-xylulose 5-phosphate
Step 1 of 6: 1-deoxy-D-xylulose-5-phosphate reductoisomerase (EC 1.1.1.267). Genes: dxr (NCTC10465_01340, A0A378QAQ2)
  2-C-methyl-D-erythritol 4-phosphate + NADP(+) = 1-deoxy-D-xylulose 5-phosphate + NADPH + H(+) [RHEA:13717]
Step 3 of 6: 4-(cytidine 5'-diphospho)-2-C-methyl-D-erythritol kinase (EC 2.7.1.148). Genes: ispE (NCTC10465_00209, A0A378Q6I1)
  4-CDP-2-C-methyl-D-erythritol + ATP = 4-CDP-2-C-methyl-D-erythritol 2-phosphate + ADP + H(+) [RHEA:18437]
Step 4 of 6: 2-C-methyl-D-erythritol 2,4-cyclodiphosphate synthase (EC 4.6.1.12). Genes: ispF (NCTC10465_01768, A0A378QAU9)
  4-CDP-2-C-methyl-D-erythritol 2-phosphate = 2-C-methyl-D-erythritol 2,4-cyclic diphosphate + CMP [RHEA:23864]
Step 5 of 6: (E)-4-hydroxy-3-methylbut-2-enyl-diphosphate synthase (flavodoxin) (EC 1.17.7.3). Genes: ispG (NCTC10465_01108, A0A378QA93)
  (2E)-4-hydroxy-3-methylbut-2-enyl diphosphate + oxidized [flavodoxin] + H2O + 2 H(+) = 2-C-methyl-D-erythritol 2,4-cyclic diphosphate + reduced [flavodoxin] [RHEA:43604]
Step 6 of 6: 4-hydroxy-3-methylbut-2-enyl diphosphate reductase (EC 1.17.7.4). Genes: ispH (NCTC10465_01493, A0A378QBY9)
  isopentenyl diphosphate + 2 oxidized [2Fe-2S]-[ferredoxin] + H2O = (2E)-4-hydroxy-3-methylbut-2-enyl diphosphate + 2 reduced [2Fe-2S]-[ferredoxin] + 2 H(+) [RHEA:24488]
  dimethylallyl diphosphate + 2 oxidized [2Fe-2S]-[ferredoxin] + H2O = (2E)-4-hydroxy-3-methylbut-2-enyl diphosphate + 2 reduced [2Fe-2S]-[ferredoxin] + 2 H(+) [RHEA:24825]
